Ascorbate and aldarate metabolism in Lelliottia amnigena
Subsystem of Lelliottia_amnigena_S20_bc20_testmultiplegenomes (TheMEMOLab/SalmonMicrobialGenomeAtlas_SMGA), a genome-scale metabolic model of Lelliottia amnigena. It holds 5 reactions and 7 genes.

reaction | equation | compartment | EC | gene rule | PMID
galactarate dehydratase | D-Galactarate → 5-Dehydro-4-deoxy-D-glucarate + H2O | cytosol | 4.2.1.42 | Lelliottia_amnigena_S20_bc20__testmultiplegenomes.RAST.CDS.3241 or Lelliottia_amnigena_S20_bc20__testmultiplegenomes.RAST.CDS.3242 | -
5-dehydro-4-deoxyglucarate aldolase | 5-Dehydro-4-deoxy-D-glucarate → 2-Hydroxy-3-oxopropanoate + Pyruvate | cytosol | 4.1.2.20 | Lelliottia_amnigena_S20_bc20__testmultiplegenomes.RAST.CDS.3238 | -
2-dehydro-3-deoxyglucarate aldolase (EC 4.1.2.20) | 2-Hydroxy-3-oxopropanoate + Pyruvate ⇌ 2-Dehydro-3-deoxy-D-glucarate | cytosol | - | Lelliottia_amnigena_S20_bc20__testmultiplegenomes.RAST.CDS.3238 | -
glucarate dehydratase | D-glucarate(2-) → 5-Dehydro-4-deoxy-D-glucarate + H2O | cytosol | 4.2.1.40 | Lelliottia_amnigena_S20_bc20__testmultiplegenomes.RAST.CDS.2677 or Lelliottia_amnigena_S20_bc20__testmultiplegenomes.RAST.CDS.2679 or Lelliottia_amnigena_S20_bc20__testmultiplegenomes.RAST.CDS.2678 or Lelliottia_amnigena_S20_bc20__testmultiplegenomes.RAST.CDS.2676 | -
D-glucarate hydro-lyase | D-glucarate(2-) → 2-Dehydro-3-deoxy-D-glucarate + H2O | cytosol | - | Lelliottia_amnigena_S20_bc20__testmultiplegenomes.RAST.CDS.2676 or Lelliottia_amnigena_S20_bc20__testmultiplegenomes.RAST.CDS.2678 or Lelliottia_amnigena_S20_bc20__testmultiplegenomes.RAST.CDS.2679 or Lelliottia_amnigena_S20_bc20__testmultiplegenomes.RAST.CDS.2677 | -

Genes: Lelliottia_amnigena_S20_bc20__testmultiplegenomes.RAST.CDS.3238, Lelliottia_amnigena_S20_bc20__testmultiplegenomes.RAST.CDS.3241, Lelliottia_amnigena_S20_bc20__testmultiplegenomes.RAST.CDS.3242, Lelliottia_amnigena_S20_bc20__testmultiplegenomes.RAST.CDS.2677, Lelliottia_amnigena_S20_bc20__testmultiplegenomes.RAST.CDS.2679, Lelliottia_amnigena_S20_bc20__testmultiplegenomes.RAST.CDS.2678, Lelliottia_amnigena_S20_bc20__testmultiplegenomes.RAST.CDS.2676